Organism: Panicum virgatum
Source: PlantRegMap
Method: promoter motif matches that lie in conserved elements or pass the FunTFBS conservation filter

Targets with a functional binding site (FunTFBS) (19):
Pavir.4KG028700 Pavir.4NG122600 Pavir.1NG161600 Pavir.3KG189800 Pavir.9NG488000 Pavir.J472400 Pavir.8NG336500 Pavir.9KG312500 Pavir.2KG391800 Pavir.5NG455700 Pavir.8NG225000 Pavir.5NG455800 Pavir.4KG010000 Pavir.1NG200100 Pavir.7KG228900 Pavir.1KG171900 Pavir.5NG408300 Pavir.3KG126500 Pavir.4KG392500

Targets with a motif in a conserved element (114):
Pavir.4NG326800 Pavir.5KG356600 Pavir.5NG354900 Pavir.1NG187700 Pavir.1KG128800 Pavir.4NG060500 Pavir.1KG364900 Pavir.J076500 Pavir.7NG418200 Pavir.9NG651800 Pavir.4KG322100 Pavir.1KG441900 Pavir.9NG267000 Pavir.8KG354000 Pavir.3KG142400 Pavir.4NG211100 Pavir.4KG180500 Pavir.9NG249900 Pavir.9NG002500 Pavir.4NG206800 Pavir.9NG678100 Pavir.5NG356800 Pavir.6KG328100 Pavir.2KG409200 Pavir.2NG304500
Pavir.8KG178400 Pavir.7KG048700 Pavir.3KG142500 Pavir.4NG344700 Pavir.1KG493500 Pavir.1NG498400 Pavir.1KG490900 Pavir.5KG479200 Pavir.2NG516700 Pavir.7NG314700 Pavir.9NG703400 Pavir.9NG660600 Pavir.6KG113500 Pavir.9KG471000 Pavir.4NG135700 Pavir.5KG444900 Pavir.6NG073100 Pavir.5KG528200 Pavir.J450000 Pavir.1KG035000 Pavir.1KG452800 Pavir.9NG145900 Pavir.4KG225400 Pavir.2NG165900 Pavir.8KG102900
Pavir.6KG033400 Pavir.9NG042800 Pavir.4KG390000 Pavir.J384300 Pavir.3KG516500 Pavir.4NG254500 Pavir.5NG568300 Pavir.7KG020900 Pavir.4NG090200 Pavir.2NG272500 Pavir.5NG062400 Pavir.1NG038300 Pavir.4KG403100 Pavir.4KG336800 Pavir.3KG002000 Pavir.2KG547800 Pavir.4KG342500 Pavir.1NG547200 Pavir.9NG678200 Pavir.1NG090500 Pavir.1NG259300 Pavir.6KG113400 Pavir.4NG215100 Pavir.1KG465400 Pavir.2NG381000
Pavir.3KG196500 Pavir.3KG045900 Pavir.7KG404600 Pavir.4NG110600 Pavir.4KG349200 Pavir.5NG404000 Pavir.2KG347700 Pavir.7NG436000 Pavir.9KG622100 Pavir.J701200 Pavir.9KG485600 Pavir.9NG447700 Pavir.5NG593400 Pavir.5KG410600 Pavir.5NG488300 Pavir.4NG094700 Pavir.9KG224000 Pavir.4KG222300 Pavir.4KG143400 Pavir.7NG257000 Pavir.1KG457500 Pavir.1NG432000 Pavir.6KG352100 Pavir.3KG314400 Pavir.7NG158400
Pavir.7KG250400 Pavir.7NG237300 Pavir.J249200 Pavir.7NG055800 Pavir.7KG339300 Pavir.4NG247300 Pavir.4KG134700 Pavir.J556600 Pavir.7NG313100 Pavir.7NG383100 Pavir.2KG451600 Pavir.5NG556900 Pavir.7NG289600 Pavir.9NG848700

Regulon: Pavir.5KG190600 targets
